Organism: Blastocystis hominis. Proteins placed by automatic annotation (unreviewed entries).

Other members. Genes: GSBLH_T00000248001 (D8LVJ6), GSBLH_T00004922001 (D8MB69)

Pathway: L-alanine degradation via transaminase pathway (amino-acid degradation) in Blastocystis hominis.
